Pathway: Carbon fixation pathways in prokaryotes - Streptomyces gilvosporeus
KEGG pathway sgv00720
Organism: Streptomyces gilvosporeus (Prokaryotes > Bacteria > Actinomycetota > Streptomyces)
Genes are placed on KEGG's reference pathway by orthology. The organism may not use every step.
Class: Metabolism > Energy metabolism

## Phosphate acetyltransferase-acetate kinase pathway, acetyl-CoA => acetate (module M00579, complete in this genome)
1) Acetyl-CoA <=> Acetyl phosphate. Acetyl-CoA + Orthophosphate <=> CoA + Acetyl phosphate (R00230, EC 2.3.1.8). Catalysed by phosphate acetyltransferase: B1H19_27765.
2) Acetyl phosphate <=> Acetate. ATP + Acetate <=> ADP + Acetyl phosphate (R00315, EC 2.7.2.1). Catalysed by acetate kinase: B1H19_27760.

## Reductive citrate cycle (Arnon-Buchanan cycle) (module M00173, partly present)
1) Acetyl-CoA => Pyruvate. 2 Reduced ferredoxin + Acetyl-CoA + CO2 + 2 H+ <=> 2 Oxidized ferredoxin + Pyruvate + CoA (R01196, EC 1.2.7.11). Catalysed by 2-oxoglutarate/2-oxoacid ferredoxin oxidoreductase subunit alpha: B1H19_18870; 2-oxoglutarate/2-oxoacid ferredoxin oxidoreductase subunit beta: B1H19_18875.
2) Pyruvate => Phosphoenolpyruvate. ATP + Pyruvate + Orthophosphate <=> AMP + Phosphoenolpyruvate + Diphosphate (R00206, EC 2.7.9.1). Catalysed by pyruvate, orthophosphate dikinase: B1H19_14500.
3) Phosphoenolpyruvate => Oxaloacetate. Orthophosphate + Oxaloacetate <=> H2O + Phosphoenolpyruvate + CO2 (R00345, EC 4.1.1.31). Catalysed by phosphoenolpyruvate carboxylase: B1H19_17265.
4) Oxaloacetate => (S)-Malate. (S)-Malate + NAD+ <=> Oxaloacetate + NADH + H+ (R00342, EC 1.1.1.37). Catalysed by malate dehydrogenase: B1H19_25205.
5) (S)-Malate <=> Fumarate. (S)-Malate <=> Fumarate + H2O (R01082, EC 4.2.1.2). Catalysed by fumarate hydratase, class I: B1H19_26235; fumarate hydratase, class II: aspA (B1H19_26225).
6) Fumarate <=> Succinate. Quinone + Succinate <=> Hydroquinone + Fumarate (R02164, EC 1.3.5.1). Catalysed by succinate dehydrogenase flavoprotein subunit: B1H19_25435, sdhA (B1H19_12130), B1H19_26360; succinate dehydrogenase iron-sulfur subunit: B1H19_25430, B1H19_12135, B1H19_26355; succinate dehydrogenase cytochrome b subunit: B1H19_25445, B1H19_12125; succinate dehydrogenase membrane anchor subunit: B1H19_25440.
7) Succinate => Succinyl-CoA. ATP + Succinate + CoA <=> ADP + Orthophosphate + Succinyl-CoA (R00405, EC 6.2.1.5). Catalysed by succinyl-CoA synthetase alpha subunit: B1H19_25150; succinyl-CoA synthetase beta subunit: B1H19_25145.
8) Succinyl-CoA => 2-Oxoglutarate. 2 Reduced ferredoxin + Succinyl-CoA + CO2 + 2 H+ <=> 2 Oxidized ferredoxin + 2-Oxoglutarate + CoA (R01197, EC 1.2.7.11, 1.2.7.3). Catalysed by 2-oxoglutarate/2-oxoacid ferredoxin oxidoreductase subunit alpha: B1H19_18870; 2-oxoglutarate/2-oxoacid ferredoxin oxidoreductase subunit beta: B1H19_18875.
9) 2-Oxoglutarate => Isocitrate. Isocitrate + NADP+ <=> 2-Oxoglutarate + CO2 + NADPH + H+ (R00267, EC 1.1.1.42). Catalysed by isocitrate dehydrogenase: B1H19_09320, B1H19_25200.
10) Isocitrate => cis-Aconitate. Isocitrate <=> cis-Aconitate + H2O (R01900, EC 4.2.1.3). Catalysed by aconitate hydratase: B1H19_30430.
11) cis-Aconitate => Citrate. Citrate <=> cis-Aconitate + H2O (R01325, EC 4.2.1.3). Catalysed by aconitate hydratase: B1H19_30430.
12) Citrate => (3S)-Citryl-CoA. Reaction R01322. No gene is listed for this step.
13) (3S)-Citryl-CoA => Oxaloacetate + Acetyl-CoA. Reaction R00354. No gene is listed for this step.

## Further reactions
- (S)-Methylmalonyl-CoA => (R)-Methylmalonyl-CoA. (R)-Methylmalonyl-CoA <=> (S)-Methylmalonyl-CoA (R02765, EC 5.1.99.1). Catalysed by methylmalonyl-CoA/ethylmalonyl-CoA epimerase: B1H19_27645, B1H19_35565.
- (R)-Methylmalonyl-CoA <=> Succinyl-CoA (R00833, EC 5.4.99.2). Catalysed by methylmalonyl-CoA mutase: B1H19_34035, B1H19_34040; methylmalonyl-CoA mutase, N-terminal domain: B1H19_25470.
- L-Malyl-CoA <=> Acetyl-CoA + Glyoxylate (R00473, EC 4.1.3.24). Catalysed by malyl-CoA/(S)-citramalyl-CoA lyase: B1H19_20540.
- Propanoyl-CoA => L-erythro-3-Methylmalyl-CoA. Propanoyl-CoA + Glyoxylate <=> L-erythro-3-Methylmalyl-CoA (R00934, EC 4.1.3.24). Catalysed by malyl-CoA/(S)-citramalyl-CoA lyase: B1H19_20540.
- (3S)-Citramalyl-CoA <=> Acetyl-CoA + Pyruvate (R00237, EC 4.1.3.25). Catalysed by malyl-CoA/(S)-citramalyl-CoA lyase: B1H19_20540.
- Acetoacetyl-CoA => Acetyl-CoA. 2 Acetyl-CoA <=> CoA + Acetoacetyl-CoA (R00238, EC 2.3.1.9). Catalysed by acetyl-CoA C-acetyltransferase: B1H19_13490, B1H19_27650, B1H19_37120, B1H19_07960, B1H19_17040, B1H19_34200.
- 10-Formyltetrahydrofolate => 5,10-Methenyltetrahydrofolate. 5,10-Methenyltetrahydrofolate + H2O <=> 10-Formyltetrahydrofolate + H+ (R01655, EC 3.5.4.9). Catalysed by methylenetetrahydrofolate dehydrogenase (NADP+) / methenyltetrahydrofolate cyclohydrolase: B1H19_25190.
- 5,10-Methenyltetrahydrofolate => 5,10-Methylenetetrahydrofolate. 5,10-Methylenetetrahydrofolate + NADP+ <=> 5,10-Methenyltetrahydrofolate + NADPH (R01220, EC 1.5.1.5). Catalysed by methylenetetrahydrofolate dehydrogenase (NADP+) / methenyltetrahydrofolate cyclohydrolase: B1H19_25190.
- 5,10-Methylenetetrahydrofolate => 5-Methyltetrahydrofolate. 5-Methyltetrahydrofolate + NAD+ <=> 5,10-Methylenetetrahydrofolate + NADH + H+ (R07168, EC 1.5.1.54). Catalysed by methylenetetrahydrofolate reductase (NADH): B1H19_12445.
- Acetate => Acetyl-CoA. ATP + Acetate + CoA <=> AMP + Diphosphate + Acetyl-CoA (R00235, EC 6.2.1.1). Catalysed by acetyl-CoA synthetase: B1H19_23005, B1H19_03740.

## Modules complete in this genome
- Phosphate acetyltransferase-acetate kinase pathway, acetyl-CoA => acetate (M00579)
